Bacterial cellulose biosynthesis in Aliirhizobium cellulosilyticum

Class: Glycan metabolism. Proteins placed by automatic annotation (unreviewed entries).

Member: cellulose synthase (UDP-forming) (EC 2.4.1.12). Genes: GGE31_002450 (A0A7W6WP93)
  [(1->4)-beta-D-glucosyl](n) + UDP-alpha-D-glucose = [(1->4)-beta-D-glucosyl](n+1) + UDP + H(+) [RHEA:19929]
Other members. Genes: GGE31_002451 (A0A7W6TEB5)
